L-histidine degradation into L-glutamate in Blautia pseudococcoides

Class: Amino-acid degradation. Proteins placed by automatic annotation (unreviewed entries).

Sub-pathway: N-formimidoyl-L-glutamate from L-histidine
Step 1 of 3: histidine ammonia-lyase (EC 4.3.1.3). Genes: hutH (A4V09_01970, A0A1C7I8S4), hutH (A4V09_23450, A0A1C7IJ73)
  L-histidine = trans-urocanate + NH4(+) [RHEA:21232]
Step 2 of 3: urocanate hydratase (EC 4.2.1.49). Genes: A4V09_10320 (A0A1C7I8Z4)
  4-imidazolone-5-propanoate = trans-urocanate + H2O [RHEA:13101]
Step 3 of 3: imidazolonepropionase (EC 3.5.2.7). Genes: hutI (A4V09_10315, A0A1C7ICA5)
  4-imidazolone-5-propanoate + H2O = N-formimidoyl-L-glutamate [RHEA:23660]

Not placed at a step:
Other members. Genes: A4V09_01955 (A0A1C7I4P8), A4V09_10310 (A0A1C7IAU1)
